L-proline degradation into L-glutamate in Paracoccus shanxieyensis

Class: Amino-acid degradation. Proteins placed by automatic annotation (unreviewed entries).

Sub-pathway: L-glutamate from L-proline
Step 2 of 2: L-glutamate gamma-semialdehyde dehydrogenase (EC 1.2.1.88); proline dehydrogenase (EC 1.5.5.2). Genes: putA (GL284_08545, A0A6L6IWQ4)
  L-glutamate 5-semialdehyde + NAD(+) + H2O = L-glutamate + NADH + 2 H(+) [RHEA:30235]
  L-proline + a quinone = (S)-1-pyrroline-5-carboxylate + a quinol + H(+) [RHEA:23784]
